Drug metabolism - other enzymes in Equus caballus
Subsystem of Path2Models BMID000000140317, a genome-scale metabolic model of Equus caballus. It holds 30 reactions and 35 genes.
The model assigns no subsystems; reactions are grouped by the KEGG pathway of their KEGG reaction, so a group may be only a fragment of its pathway. Arrows are two-way because the pipeline did not curate directions.

1. S-Adenosyl-L-methionine:thiopurine S-methyltransferase (MNXR7696_i), EC 2.1.1.67
   H(+) + 6-methylthiopurine + S-adenosyl-L-homocysteine <-> purine-6-thiol + S-adenosyl-L-methionine  (intracellular)
   Genes: TPMT

2. 6-thioinosine 5'-monophosphate:diphosphate phospho-D-ribosyltransferase (MNXR60703_i), EC 2.4.2.8
   purine-6-thiol + 5-phosphoribosyl diphosphate <-> diphosphate(3-) + 6-Thioinosine 5'-monophosphate  (intracellular)
   Genes: HPRT1

3. S-adenosyl-L-methionine:6-thioinosine 5'-monophosphate S-methyltransferase (MNXR45965_i), EC 2.1.1.67
   H(+) + S-adenosyl-L-homocysteine + 6-Methylthioinosine-5'-monophosphate <-> S-adenosyl-L-methionine + 6-Thioinosine 5'-monophosphate  (intracellular)
   Genes: TPMT

4. inosine triphosphate pyrophosphatase (MNXR60707_i), EC 3.6.1.19
   H2O + 6-Thioinosine-5'-triphosphate <-> H(+) + diphosphate(3-) + 6-Thioinosine 5'-monophosphate  (intracellular)
   Genes: ITPA

5. 6-thioinosine 5'-monophosphate:NAD+ oxidoreductase (MNXR45966_i), EC 1.1.1.205
   H2O + NAD(+) + 6-Thioinosine 5'-monophosphate <-> H(+) + NADH(2-) + 6-Thioxanthine 5'-monophosphate  (intracellular)
   Genes: IMPDH2 or IMPDH1

6. 6-thioxanthine 5'-monophosphate:L-glutamine amido-ligase (AMP-forming) (MNXR60708_i), EC 6.3.5.2
   H2O + ATP + L-glutamine zwitterion + 6-Thioxanthine 5'-monophosphate <-> 2 H(+) + diphosphate(3-) + AMP + L-glutamate + 6-Thioguanosine monophosphate  (intracellular)
   Genes: GMPS

7. S-adenosyl-L-methionine:6-thioguanosine monophosphate S-methyltransferase (MNXR45972_i), EC 2.1.1.67
   H(+) + S-adenosyl-L-homocysteine + 6-Methylthioguanosine monophosphate <-> S-adenosyl-L-methionine + 6-Thioguanosine monophosphate  (intracellular)
   Genes: TPMT

8. 6-thioguanosine monophosphate:diphosphate phospho-D-ribosyltransferase (MNXR60709_i), EC 2.4.2.8
   diphosphate(3-) + 6-Thioguanosine monophosphate <-> Thioguanine + 5-phosphoribosyl diphosphate  (intracellular)
   Genes: HPRT1

9. 6-methylthiopurine 5'-monophosphate ribonucleotide:diphosphate phospho-D-ribosyltransferase (MNXR60704_i), EC 2.4.2.8
   6-methylthiopurine + 5-phosphoribosyl diphosphate <-> diphosphate(3-) + 6-Methylthioinosine-5'-monophosphate  (intracellular)
   Genes: HPRT1

10. 5-fluorouridine monophosphate:diphosphate phospho-alpha-D-ribosyl-transferase (MNXR57921_i), EC 2.4.2.10, 2.4.2.9
   5-phosphoribosyl diphosphate + 5-FU <-> diphosphate(3-) + 5-Fluorouridine monophosphate  (intracellular)
   Genes: UMPS

11. ATP:5-fluorouridine 5'-phosphotransferase (MNXR60701_i), EC 2.7.1.48
   ATP + 5-fluorouridine <-> ADP + 5-Fluorouridine monophosphate  (intracellular)
   Genes: UCK2 or UCK1

12. 6-mercaptopurin:oxygen oxidoreductase (MNXR12879_i), EC 1.17.3.2
   2 hydrogen peroxide + 6-Thiourate <-> purine-6-thiol + 2 H2O + 2 dioxygen  (intracellular)
   Genes: XDH

13. R08225 (MNXR60698_i), EC 1.14.14.1
   Succinic aldehyde + H2O + an oxidized flavoprotein + 5-FU <-> a reduced flavoprotein + dioxygen + Tegafur  (intracellular)
   Genes: LOC100146413

14. R08257 (MNXR60716_i), EC 1.14.14.1
   glutaraldehyde + 2 H2O + 2 an oxidized flavoprotein + NPC <-> 2 a reduced flavoprotein + 2 dioxygen + Irinotecan  (intracellular)
   Genes: CYP3A93 or CYP3A89 or CYP3A94 or CYP3A95

15. R08256 (MNXR60715_i), EC 1.14.14.1
   APC <-> Irinotecan  (intracellular)
   Genes: CYP3A93 or CYP3A89 or CYP3A94 or CYP3A95

16. R08255 (MNXR60714_i), EC 3.1.1.1
   H2O + Irinotecan <-> SN-38 + 1,4'-Bipiperidine-1'-carboxylic acid  (intracellular)
   Genes: LOC100050764 or LOC100050915 or LOC100050992 or CES2

17. R08259 (MNXR60717_i), EC 2.4.1.17
   H(+) + UDP + SN-38G <-> SN-38 + UDP-alpha-D-glucuronate(3-)  (intracellular)
   Genes: LOC100065342 or LOC100066444 or LOC100066472 or 100068122 or LOC100068176 or LOC100146977

18. SN38 glucuronide glucuronosohydrolase (MNXR17956_i), EC 3.2.1.31
   H2O + SN-38G <-> D-glucopyranuronate + SN-38  (intracellular)
   Genes: GUSB

19. R08258 (MNXR46127_i), EC 3.1.1.1
   H2O + NPC <-> H(+) + 4-Amino-1-piperidinecarboxylic acid + SN-38  (intracellular)
   Genes: LOC100050764 or LOC100050915 or LOC100050992 or CES2

20. acetyl-CoA: isoniazid N-acetyltransferase (MNXR11937_i), EC 2.3.1.5
   CoA + N'-acetylisoniazid <-> acetyl-CoA(4-) + isoniazide  (intracellular)
   Genes: LOC100049837

21. acetyl-CoA:acetylhydrazine N-acetyltransferase (MNXR17946_i), EC 2.3.1.5
   CoA + N,N'-Diacetylhydrazine <-> acetyl-CoA(4-) + acetohydrazide  (intracellular)
   Genes: LOC100049837

22. 5-fluorouridine:phosphate alpha-D-ribosyltransferase (MNXR60700_i), EC 2.4.2.3
   5-fluorouridine + phosphate <-> alpha-D-ribose 1-phosphate(2-) + 5-FU  (intracellular)
   Genes: UPP1

23. 5-fluorodeoxyuridine:phosphate deoxy-alpha-D-ribosyltransferase (MNXR58871_i), EC 2.4.2.4
   2-deoxy-alpha-D-ribose 1-phosphate(2-) + 5-FU <-> 5-fluoro-2'-deoxyuridine + phosphate  (intracellular)
   Genes: TYMP

24. ATP:5-fluorodeoxyuridine 5'-phosphotransferase (MNXR60702_i), EC 2.7.1.21
   H(+) + F-dUMP + ADP <-> ATP + 5-fluoro-2'-deoxyuridine  (intracellular)
   Genes: TK1 or TK2

25. 5,6-dihydro-5-fluorouracil:NADP+ 5-oxidoreductase (MNXR57739_i), EC 1.3.1.1, 1.3.1.2
   H(+) + NADPH + 5-FU <-> NADP(+) + 5,6-Dihydro-5-fluorouracil  (intracellular)
   Genes: DPYD

26. 5,6-dihydro-5-fluorouracil amidohydrolase (MNXR45956_i), EC 3.5.2.2
   H2O + 5,6-Dihydro-5-fluorouracil <-> H(+) + 2-Fluoro-3-ureidopropionic acid  (intracellular)
   Genes: DPYS

27. alpha-fluoro-beta-ureidopropionic acid amidohydrolase (MNXR60699_i), EC 3.5.1.6
   2 H(+) + H2O + 2-Fluoro-3-ureidopropionic acid <-> alpha-Fluoro-beta-alanine + CO(2) + NH4(+)  (intracellular)
   Genes: UPB1

28. capecitabine hydrolase (MNXR17922_i), EC 3.1.1.1
   H2O + capecitabine <-> pentan-1-ol + CO(2) + 5'-Deoxy-5-fluorocytidine  (intracellular)
   Genes: LOC100050764 or LOC100050915 or LOC100050992 or CES2

29. 5'-deoxy-5-fluorocytidine aminohydrolase (MNXR17923_i), EC 3.5.4.5
   H(+) + H2O + 5'-Deoxy-5-fluorocytidine <-> NH4(+) + 5'-Deoxy-5-fluorouridine  (intracellular)
   Genes: CDA

30. 5'-deoxy-5-fluorouridine:phosphate deoxy-alpha-D-ribosyltransferase (MNXR60696_i), EC 2.4.2.4
   5-deoxy-alpha-D-ribose 1-phosphate(2-) + 5-FU <-> 5'-Deoxy-5-fluorouridine + phosphate  (intracellular)
   Genes: TYMP